Vesicle trafficking > endocytic trafficking > ESCRT-mediated sorting > ESCRT-I complex > auxiliary VPS23-interacting component SH3P2
Secale cereale, MapMan bin assignment (PLAZA 5.0)

Identifier: 22.4.1.1.4
Parent bin: Vesicle trafficking > endocytic trafficking > ESCRT-mediated sorting > ESCRT-I complex

Genes assigned to this bin (3):
- GWHGASIY002203
- GWHGASIY002211
- GWHGASIY010206
